UMP biosynthesis via salvage pathway in Sphaerulina musiva SO2202

Class: Pyrimidine metabolism. Proteins placed by automatic annotation (unreviewed entries).

Sub-pathway: UMP from uridine
Step 1 of 1: uridine/cytidine kinase (EC 2.7.1.48). Genes: SEPMUDRAFT_151442 (N1QDF5)
  uridine + ATP = UMP + ADP + H(+) [RHEA:16825]
  cytidine + ATP = CMP + ADP + H(+) [RHEA:24674]
